A KEGG organism pathway
Organism: Cardiobacterium hominis (Prokaryotes > Bacteria > other Gammaproteobacteria > Cardiobacterium)
Projected from a reference pathway through KEGG orthologs, so not all of it need apply to this organism.
Only part of this genome's gene assignments is listed here.

Interactions and regulation (reference wiring, genes placed by orthology)
- D-Ribose activates rbsB_1/rbsB_2.

Genes
- rbsB_1 (NCTC10426_01550): D-ribose-binding periplasmic protein precursor [K10439]
- rbsB_2 (NCTC10426_01808): D-ribose-binding periplasmic protein precursor [K10439]

The pathway described above: Bacterial chemotaxis - Cardiobacterium hominis
KEGG pathway chj02030
Class: Cellular Processes > Cell motility

Chemotaxis is the process by which cells sense chemical gradients in their environment and then move towards more favorable conditions. In chemotaxis, events at the receptors control autophosphorylation of the CheA histidine kinase, and the phosphohistidine is the substrate for the response regulator CheY, which catalyzes the transfer of the phosphoryl group to a conserved aspartate. The resulting CheY-P can interact with the switch mechanism in the motor. This interaction causes a change in behavior, such as in direction or speed of rotation of flagella.
